IMP biosynthesis via de novo pathway in Jonesia denitrificans DSM 20603

Class: Purine metabolism. Proteins placed by automatic annotation (unreviewed entries).

Sub-pathway: IMP from 5-formamido-1-(5-phospho-D-ribosyl)imidazole-4-carboxamide
Step 1 of 1: IMP cyclohydrolase (EC 3.5.4.10); phosphoribosylaminoimidazolecarboxamide formyltransferase (EC 2.1.2.3). Genes: purH (Jden_0678, C7R1C7)
  IMP + H2O = 5-formamido-1-(5-phospho-D-ribosyl)imidazole-4-carboxamide [RHEA:18445]
  (6R)-10-formyltetrahydrofolate + 5-amino-1-(5-phospho-beta-D-ribosyl)imidazole-4-carboxamide = 5-formamido-1-(5-phospho-D-ribosyl)imidazole-4-carboxamide + (6S)-5,6,7,8-tetrahydrofolate [RHEA:22192]

Sub-pathway: N(1)-(5-phospho-D-ribosyl)glycinamide from 5-phospho-alpha-D-ribose 1-diphosphate
Step 1 of 2: amidophosphoribosyltransferase (EC 2.4.2.14). Genes: purF (Jden_2352, C7R2J5)
  5-phospho-beta-D-ribosylamine + L-glutamate + diphosphate = 5-phospho-alpha-D-ribose 1-diphosphate + L-glutamine + H2O [RHEA:14905]
Step 2 of 2: phosphoribosylamine--glycine ligase (EC 6.3.4.13). Genes: purD (Jden_2413, C7R2Q4)
  5-phospho-beta-D-ribosylamine + glycine + ATP = N(1)-(5-phospho-beta-D-ribosyl)glycinamide + ADP + phosphate + H(+) [RHEA:17453]

Sub-pathway: N(2)-formyl-N(1)-(5-phospho-D-ribosyl)glycinamide from N(1)-(5-phospho-D-ribosyl)glycinamide (10-formyl THF route)
Step 1 of 1: phosphoribosylglycinamide formyltransferase 1 (EC 2.1.2.2). Genes: purN (Jden_0677, C7R1C6)
  N(1)-(5-phospho-beta-D-ribosyl)glycinamide + (6R)-10-formyltetrahydrofolate = N(2)-formyl-N(1)-(5-phospho-beta-D-ribosyl)glycinamide + (6S)-5,6,7,8-tetrahydrofolate + H(+) [RHEA:15053]

Sub-pathway: 5-amino-1-(5-phospho-D-ribosyl)imidazole from N(2)-formyl-N(1)-(5-phospho-D-ribosyl)glycinamide
Step 1 of 2: phosphoribosylformylglycinamidine synthase (EC 6.3.5.3). Genes: purL (Jden_2364, C7R2K7), purS (Jden_2411, C7R2Q2)
  N(2)-formyl-N(1)-(5-phospho-beta-D-ribosyl)glycinamide + L-glutamine + ATP + H2O = 2-formamido-N(1)-(5-O-phospho-beta-D-ribosyl)acetamidine + L-glutamate + ADP + phosphate + H(+) [RHEA:17129]
Step 1 of 2: phosphoribosylformylglycinamidine synthase (EC 6.3.5.3); glutaminase (EC 3.5.1.2). Genes: purQ (Jden_2410, C7R2Q1)
  N(2)-formyl-N(1)-(5-phospho-beta-D-ribosyl)glycinamide + L-glutamine + ATP + H2O = 2-formamido-N(1)-(5-O-phospho-beta-D-ribosyl)acetamidine + L-glutamate + ADP + phosphate + H(+) [RHEA:17129]
  L-glutamine + H2O = L-glutamate + NH4(+) [RHEA:15889]
Step 2 of 2: phosphoribosylformylglycinamidine cyclo-ligase (EC 6.3.3.1). Genes: purM (Jden_2351, C7R2J4)
  2-formamido-N(1)-(5-O-phospho-beta-D-ribosyl)acetamidine + ATP = 5-amino-1-(5-phospho-beta-D-ribosyl)imidazole + ADP + phosphate + H(+) [RHEA:23032]

Sub-pathway: 5-amino-1-(5-phospho-D-ribosyl)imidazole-4-carboxylate from 5-amino-1-(5-phospho-D-ribosyl)imidazole (N5-CAIR route)
Step 1 of 2: 5-(carboxyamino)imidazole ribonucleotide synthase (EC 6.3.4.18). Genes: purK (Jden_1867, C7QZV2)
  5-amino-1-(5-phospho-beta-D-ribosyl)imidazole + hydrogencarbonate + ATP = 5-carboxyamino-1-(5-phospho-D-ribosyl)imidazole + ADP + phosphate + 2 H(+) [RHEA:19317]
Step 2 of 2: 5-(carboxyamino)imidazole ribonucleotide mutase (EC 5.4.99.18). Genes: purE (Jden_1866, C7QZV1)
  5-carboxyamino-1-(5-phospho-D-ribosyl)imidazole + H(+) = 5-amino-1-(5-phospho-D-ribosyl)imidazole-4-carboxylate [RHEA:13193]

Sub-pathway: 5-amino-1-(5-phospho-D-ribosyl)imidazole-4-carboxamide from 5-amino-1-(5-phospho-D-ribosyl)imidazole-4-carboxylate
Step 1 of 2: phosphoribosylaminoimidazolesuccinocarboxamide synthase (EC 6.3.2.6). Genes: purC (Jden_2412, C7R2Q3)
  5-amino-1-(5-phospho-D-ribosyl)imidazole-4-carboxylate + L-aspartate + ATP = (2S)-2-[5-amino-1-(5-phospho-beta-D-ribosyl)imidazole-4-carboxamido]succinate + ADP + phosphate + 2 H(+) [RHEA:22628]

Sub-pathway: formate from 10-formyl-5,6,7,8-tetrahydrofolate
Step 1 of 1: formyltetrahydrofolate deformylase (EC 3.5.1.10). Genes: purU (Jden_0690, C7R1D9)
  (6R)-10-formyltetrahydrofolate + H2O = (6S)-5,6,7,8-tetrahydrofolate + formate + H(+) [RHEA:19833]
